Organism: Mycobacterium europaeum. Proteins placed by automatic annotation (unreviewed entries).

Member: 3-hydroxyacyl-CoA dehydrogenase (EC 1.1.1.35). Genes: BN000_00449 (A0A0U1CZH6)
  a (3S)-3-hydroxyacyl-CoA + NAD(+) = a 3-oxoacyl-CoA + NADH + H(+) [RHEA:22432]
Other members. Genes: BN000_01151 (A0A0U1D0K1)

Pathway: fatty acid beta-oxidation (lipid metabolism) in Mycobacterium europaeum.
